ppGpp biosynthesis

Organism: Streptococcus pneumoniae Taiwan19F-14
Source: SPNE487213Cyc 17.0 (computationally predicted pathway/genome database)

Reactions in order:
1. pppGpp + H2O => H+ + GTP + diphosphate (EC 3.1.7.2; RXN0-6427)
   enzyme: guanosine-3,5-bis(diphosphate) 3-pyrophosphohydrolase, encoded by spoT (SPT_1585); located in cytoplasm
   follows step 2
2. GTP + ATP => pppGpp + AMP (EC 2.7.6.5; GTPPYPHOSKIN-RXN)
   enzyme: GTP pyrophosphokinase, encoded by SPT_1142; located in cytoplasm
   follows step 6
3. H2O + pppGpp => H+ + phosphate + ppGpp (EC 3.6.1.40; PPPGPPHYDRO-RXN)
   no enzyme is linked to this step in the database
4. ATP + GDP => AMP + ppGpp (EC 2.7.6.5; GDPPYPHOSKIN-RXN)
   enzyme: GTP pyrophosphokinase, encoded by SPT_1142; located in cytoplasm
   follows step 5
5. ppGpp + H2O => H+ + diphosphate + GDP (EC 3.1.7.2; PPGPPSYN-RXN)
   enzyme: guanosine-3,5-bis(diphosphate) 3-pyrophosphohydrolase, encoded by spoT (SPT_1585); located in cytoplasm
   follows step 3
6. GDP + ATP => GTP + ADP (EC 2.7.4.6; GDPKIN-RXN)
   enzyme: nucleoside diphosphate kinase, encoded by ndk (SPT_1936); located in cytoplasm

Genes (3): spoT, SPT_1142, ndk

Identifier: PPGPPMET-PWY
Synonyms: guanosine 3'-diphosphate 5'-diphosphate biosynthesis
Pathway class: Metabolic Regulators Biosynthesis
Evidence: computational
